L-methionine biosynthesis via salvage pathway in Limosilactobacillus gastricus DSM 16045

Class: Amino-acid biosynthesis. Proteins placed by automatic annotation (unreviewed entries).

Other members. Genes: FC60_GL001542 (A0A0R1VBJ3)
